Folate biosynthesis - Pedobacter endophyticus
KEGG pathway pex00790
Organism: Pedobacter endophyticus (Prokaryotes > Bacteria > Bacteroidota > Pedobacter)
Projected from a reference pathway through KEGG orthologs, so not all of it need apply to this organism.
Class: Metabolism > Metabolism of cofactors and vitamins

Tetrahydrofolate biosynthesis, GTP => THF (module M00126, partly present):
1. GTP => Formamidopyrimidine nucleoside triphosphate. GTP + H2O <=> Formamidopyrimidine nucleoside triphosphate (R00428, EC 3.5.4.16). Catalysed by GTP cyclohydrolase IA: folE (IZT61_12795).
2. Formamidopyrimidine nucleoside triphosphate => 2,5-Diaminopyrimidine nucleoside triphosphate. Formamidopyrimidine nucleoside triphosphate + H2O <=> 2,5-Diaminopyrimidine nucleoside triphosphate + Formate (R05046, EC 3.5.4.16). Catalysed by GTP cyclohydrolase IA: folE.
3. 2,5-Diaminopyrimidine nucleoside triphosphate <=> 2,5-Diamino-6-(5'-triphosphoryl-3',4'-trihydroxy-2'-oxopentyl)-amino-4-oxopyrimidine (R05048, EC 3.5.4.16). Catalysed by GTP cyclohydrolase IA: folE.
4. 2,5-Diamino-6-(5'-triphosphoryl-3',4'-trihydroxy-2'-oxopentyl)-amino-4-oxopyrimidine => 7,8-Dihydroneopterin 3'-triphosphate. 7,8-Dihydroneopterin 3'-triphosphate + H2O <=> 2,5-Diamino-6-(5'-triphosphoryl-3',4'-trihydroxy-2'-oxopentyl)-amino-4-oxopyrimidine (R04639, EC 3.5.4.16). Catalysed by GTP cyclohydrolase IA: folE.
5. 7,8-Dihydroneopterin 3'-triphosphate => Dihydroneopterin phosphate. Reaction R04638. No gene is listed for this step.
6. Dihydroneopterin phosphate => 7,8-Dihydroneopterin. Reaction R04621. No gene is listed for this step.
7. 7,8-Dihydroneopterin => 6-(Hydroxymethyl)-7,8-dihydropterin. 7,8-Dihydroneopterin <=> Glycolaldehyde + 6-(Hydroxymethyl)-7,8-dihydropterin (R03504, EC 4.1.2.25). Catalysed by 7,8-dihydroneopterin aldolase/epimerase/oxygenase: IZT61_00755.
8. 6-(Hydroxymethyl)-7,8-dihydropterin => 6-Hydroxymethyl-7,8-dihydropterin diphosphate. ATP + 6-(Hydroxymethyl)-7,8-dihydropterin <=> AMP + 6-Hydroxymethyl-7,8-dihydropterin diphosphate (R03503, EC 2.7.6.3). Catalysed by 2-amino-4-hydroxy-6-hydroxymethyldihydropteridine diphosphokinase: folK (IZT61_20665).
9. From the product of step 7: 6-(Hydroxymethyl)-7,8-dihydropterin => Dihydropteroate. 6-(Hydroxymethyl)-7,8-dihydropterin + 4-Aminobenzoate <=> Dihydropteroate + H2O (R03066, EC 2.5.1.15). Catalysed by dihydropteroate synthase: folP (IZT61_17280).
10. From the product of step 8: 6-Hydroxymethyl-7,8-dihydropterin diphosphate => Dihydropteroate. 6-Hydroxymethyl-7,8-dihydropterin diphosphate + 4-Aminobenzoate <=> Diphosphate + Dihydropteroate (R03067, EC 2.5.1.15). Catalysed by dihydropteroate synthase: folP.
11. Dihydropteroate => Dihydrofolate. ATP + Dihydropteroate + L-Glutamate <=> ADP + Orthophosphate + Dihydrofolate (R02237, EC 6.3.2.12, 6.3.2.17). Catalysed by dihydrofolate synthase / folylpolyglutamate synthase: IZT61_20075.
12. Dihydrofolate <=> Tetrahydrofolate. Tetrahydrofolate + NAD+ <=> Dihydrofolate + NADH + H+ (R00936, EC 1.5.1.3). Catalysed by dihydrofolate reductase: IZT61_20460. Alternatively: Tetrahydrofolate + NADP+ <=> Dihydrofolate + NADPH + H+ (R00939, EC 1.5.1.3). Catalysed by dihydrofolate reductase: IZT61_20460.

PreQ1 biosynthesis, GTP => 7-Aminomethyl-7-deazaguanine (module M00988, partly present):
1. GTP => Formamidopyrimidine nucleoside triphosphate. Reaction R00428 (folE), as in step 1 of module M00126.
2. Formamidopyrimidine nucleoside triphosphate => 2,5-Diaminopyrimidine nucleoside triphosphate. Reaction R05046 (folE), as in step 2 of module M00126.
3. 2,5-Diaminopyrimidine nucleoside triphosphate => 2,5-Diamino-6-(5'-triphosphoryl-3',4'-trihydroxy-2'-oxopentyl)-amino-4-oxopyrimidine. Reaction R05048 (folE), as in step 3 of module M00126.
4. 2,5-Diamino-6-(5'-triphosphoryl-3',4'-trihydroxy-2'-oxopentyl)-amino-4-oxopyrimidine => 7,8-Dihydroneopterin 3'-triphosphate. Reaction R04639 (folE), as in step 4 of module M00126.
5. 7,8-Dihydroneopterin 3'-triphosphate => 6-Carboxy-5,6,7,8-tetrahydropterin. 7,8-Dihydroneopterin 3'-triphosphate + H2O <=> 6-Carboxy-5,6,7,8-tetrahydropterin + Acetaldehyde + Triphosphate (R09959, EC 4.1.2.50). Catalysed by 6-pyruvoyltetrahydropterin/6-carboxytetrahydropterin synthase: IZT61_12790.
6. 6-Carboxy-5,6,7,8-tetrahydropterin => 7-Carboxy-7-carbaguanine. 6-Carboxy-5,6,7,8-tetrahydropterin <=> 7-Carboxy-7-carbaguanine + Ammonia (R10002, EC 4.3.99.3). Catalysed by 7-carboxy-7-deazaguanine synthase: IZT61_03140.
7. 7-Carboxy-7-carbaguanine => 7-Cyano-7-carbaguanine. Reaction R09978. No gene is listed for this step.
8. 7-Cyano-7-carbaguanine => 7-Aminomethyl-7-carbaguanine. Reaction R07605. No gene is listed for this step.

Further reactions:
GTP => 2,5-Diamino-6-(5-phospho-D-ribosylamino)pyrimidin-4(3H)-one. GTP + 4 H2O <=> Formate + 2,5-Diamino-6-(5-phospho-D-ribosylamino)pyrimidin-4(3H)-one + 2 Orthophosphate (R00425, EC 3.5.4.25). Catalysed by 3,4-dihydroxy 2-butanone 4-phosphate synthase / GTP cyclohydrolase II: IZT61_18160.
7,8-Dihydroneopterin 3'-triphosphate => 6-Pyruvoyltetrahydropterin. 7,8-Dihydroneopterin 3'-triphosphate <=> 6-Pyruvoyltetrahydropterin + Triphosphate (R04286, EC 4.2.3.12). Catalysed by 6-pyruvoyltetrahydropterin/6-carboxytetrahydropterin synthase: IZT61_12790.
GTP => (8S)-3',8-Cyclo-7,8-dihydroguanosine 5'-triphosphate. GTP + S-Adenosyl-L-methionine + Reduced acceptor <=> (8S)-3',8-Cyclo-7,8-dihydroguanosine 5'-triphosphate + 5'-Deoxyadenosine + L-Methionine + Acceptor (R09394, EC 4.1.99.22). Catalysed by GTP 3',8-cyclase: moaA (IZT61_05350).
Precursor Z => Molybdopterin. Precursor Z + 2 Thiocarboxy-[sulfur-carrier protein] <=> Molybdopterin + 2 Sulfur-carrier protein (R09395, EC 2.8.1.12). Catalysed by molybdopterin synthase catalytic subunit: IZT61_05370.
Adenylated molybdopterin => Molybdoenzyme molybdenum cofactor. Adenylated molybdopterin + Molybdate <=> Molybdoenzyme molybdenum cofactor + AMP + H2O (R09735, EC 2.10.1.1). Catalysed by molybdopterin molybdotransferase: IZT61_05355.
7,8-Dihydroneopterin => 7,8-Dihydroxanthopterin. 7,8-Dihydroneopterin + Oxygen <=> 7,8-Dihydroxanthopterin + Formate + Glycolaldehyde (R11037, EC 1.13.11.81). Catalysed by 7,8-dihydroneopterin aldolase/epimerase/oxygenase: IZT61_00755.
7,8-Dihydroneopterin <=> 7,8-Dihydromonapterin (R11073, EC 5.1.99.8). Catalysed by 7,8-dihydroneopterin aldolase/epimerase/oxygenase: IZT61_00755.
Dihydrofolate <=> Folate. Dihydrofolate + NAD+ <=> Folate + NADH + H+ (R02235, EC 1.5.1.3). Catalysed by dihydrofolate reductase: IZT61_20460.
Folate => Tetrahydrofolate. Tetrahydrofolate + 2 NAD+ <=> Folate + 2 NADH + 2 H+ (R00937, EC 1.5.1.3). Catalysed by dihydrofolate reductase: IZT61_20460.
Tetrahydrofolate <=> THF-L-glutamate. ATP + Tetrahydrofolate + L-Glutamate <=> ADP + Orthophosphate + THF-L-glutamate (R00942, EC 6.3.2.17). Catalysed by dihydrofolate synthase / folylpolyglutamate synthase: IZT61_20075.
Folate => Tetrahydrofolate. Tetrahydrofolate + 2 NADP+ <=> Folate + 2 NADPH + 2 H+ (R00940, EC 1.5.1.3). Catalysed by dihydrofolate reductase: IZT61_20460.
Dihydrofolate <=> Folate. Dihydrofolate + NADP+ <=> Folate + NADPH + H+ (R02236, EC 1.5.1.3). Catalysed by dihydrofolate reductase: IZT61_20460.
Tetrahydrobiopterin => 4a-Hydroxytetrahydrobiopterin. L-Phenylalanine + Tetrahydrobiopterin + Oxygen <=> L-Tyrosine + 4a-Hydroxytetrahydrobiopterin (R07211, EC 1.14.16.1). Catalysed by phenylalanine-4-hydroxylase: IZT61_07070.
7,8-Dihydrobiopterin => Tetrahydrobiopterin. Tetrahydrobiopterin + NADP+ <=> 7,8-Dihydrobiopterin + NADPH + H+ (R11765, EC 1.5.1.3). Catalysed by dihydrofolate reductase: IZT61_20460.
Molybdoenzyme molybdenum cofactor => Cytidylyl molybdenum cofactor. Molybdoenzyme molybdenum cofactor + CTP <=> Cytidylyl molybdenum cofactor + Diphosphate (R11582, EC 2.7.7.76). Catalysed by molybdenum cofactor cytidylyltransferase: IZT61_05345.
Chorismate => 4-Amino-4-deoxychorismate. Chorismate + L-Glutamine <=> 4-Amino-4-deoxychorismate + L-Glutamate (R01716, EC 2.6.1.85). Catalysed by para-aminobenzoate synthetase component I: IZT61_21700.
THF-polyglutamate <=> THF-polyglutamate. ATP + THF-polyglutamate(n) + L-Glutamate <=> ADP + Orthophosphate + THF-polyglutamate(n+1) (R04241, EC 6.3.2.17). Catalysed by dihydrofolate synthase / folylpolyglutamate synthase: IZT61_20075.
